One subsystem of Path2Models BMID000000141731, a genome-scale metabolic model of Plasmodium berghei (strain Anka): 25 reactions and 24 genes.
The model assigns no subsystems; reactions are grouped by the KEGG pathway of their KEGG reaction, so a group may be only a fragment of its pathway. Arrows are two-way because the pipeline did not curate directions.

- H(+) + oxalatosuccinate(3-) <-> CO(2) + 2-oxoglutarate in the intracellular. oxalosuccinate carboxy-lyase (2-oxoglutarate-forming) (EC 1.1.1.41, 1.1.1.42, 4.1.1.-), encoded by PB000917_03_0.
- 2 H(+) + 2-oxoglutarate + Thiamine diphosphate <-> CO(2) + 3-Carboxy-1-hydroxypropyl-ThPP in the intracellular. R00621 (EC 1.2.4.2), encoded by PB001367_02_0.
- [Dihydrolipoyllysine-residue succinyltransferase] S-succinyldihydrolipoyllysine + Thiamine diphosphate <-> 3-Carboxy-1-hydroxypropyl-ThPP + Enzyme N6-(lipoyl)lysine in the intracellular. R03316 (EC 1.2.4.2), encoded by PB001367_02_0.
- H(+) + [Dihydrolipoyllysine-residue acetyltransferase] S-acetyldihydrolipoyllysine + Thiamine diphosphate <-> 2-Hydroxyethyl-ThPP + Enzyme N6-(lipoyl)lysine in the intracellular. R03270 (EC 1.2.4.1), encoded by PB000132_02_0 or PB301288_00_0 or PB000163_02_0 or PB000966_02_0 or PB001049_01_0.
- H(+) + H(+) + pyruvate + Thiamine diphosphate <-> CO(2) + 2-Hydroxyethyl-ThPP in the intracellular. pyruvate:thiamin diphosphate acetaldehydetransferase (decarboxylating) (EC 1.2.4.1, 2.2.1.6, 4.1.1.1), encoded by PB000132_02_0 or PB301288_00_0 or PB000163_02_0 or PB000966_02_0 or PB001049_01_0.
- CO(2) + ADP + phosphoenolpyruvate <-> ATP + oxaloacetate in the intracellular. ATP:oxaloacetate carboxy-lyase (transphosphorylating;phosphoenolpyruvate-forming) (EC 4.1.1.49), encoded by PB001070_00_0 or PB000844_03_0.
- H2O + acetyl-CoA(4-) + oxaloacetate <-> H(+) + CoA + citrate in the intracellular. acetyl-CoA:oxaloacetate C-acetyltransferase (thioester-hydrolysing) (EC 2.3.3.1, 2.3.3.3, 4.1.3.7), encoded by PB001560_02_0 or MetaCyc_PB001560_02_0_MONOMER.
- H2O + cis-aconitate(3-) <-> citrate in the intracellular. citrate hydro-lyase (cis-aconitate-forming) (EC 4.2.1.3, 4.2.1.4), encoded by PB001120_02_0 or MetaCyc_PB001120_02_0_MONOMER.
- CoA + citrate + ATP <-> acetyl-CoA(4-) + oxaloacetate + ADP + phosphate in the intracellular. acetyl-CoA:oxaloacetate C-acetyltransferase [(pro-S)-carboxymethyl-forming, ADP-phosphorylating] (EC 2.3.3.8, 4.1.3.6), encoded by PB001560_02_0.
- dihydrolipoylprotein + acetyl-CoA(4-) <-> CoA + [Dihydrolipoyllysine-residue acetyltransferase] S-acetyldihydrolipoyllysine in the intracellular. acetyl-CoA:enzyme N6-(dihydrolipoyl)lysine S-acetyltransferase (EC 2.3.1.12), encoded by PB000163_02_0 or PB000132_02_0 or PB000966_02_0 or PB001049_01_0 or PB301288_00_0.
- H(+) + CO(2) + reduced ferredoxin + acetyl-CoA(4-) <-> CoA + oxidized ferredoxin + pyruvate in the intracellular. pyruvate:ferredoxin 2-oxidoreductase (CoA-acetylating) (EC 1.2.7.-, 1.2.7.1), encoded by PB000132_02_0 or PB000163_02_0 or PB000966_02_0 or PB001049_01_0 or PB301288_00_0.
- 2 H(+) + CO(2) + 2 reduced ferredoxin + succinyl-CoA(5-) <-> CoA + 2 oxidized ferredoxin + 2-oxoglutarate in the intracellular. 2-oxoglutarate:ferredoxin oxidoreductase (decarboxylating) (EC 1.2.7.3), encoded by PB000860_02_0 or PB000966_02_0 or PB001049_01_0 or PB001367_02_0.
- NAD(+) + isocitrate(3-) <-> NADH(2-) + CO(2) + 2-oxoglutarate in the intracellular. Isocitrate:NAD+ oxidoreductase (decarboxylating) (EC 1.1.1.286, 1.1.1.41), encoded by PB000917_03_0.
- H(+) + oxaloacetate + GTP <-> CO(2) + GDP(2-) + phosphoenolpyruvate in the intracellular. GTP:oxaloacetate carboxy-lyase (adding GTP;phosphoenolpyruvate-forming) (EC 4.1.1.32), encoded by PB000844_03_0 or PB001070_00_0.
- H(+) + CO(2) + phosphoenolpyruvate + IDP <-> ITP(3-) + oxaloacetate in the intracellular. ITP:oxaloacetate carboxy-lyase (adding ITP; phosphoenolpyruvate-forming) (EC 4.1.1.32, 4.1.1.49), encoded by PB000844_03_0 or PB001070_00_0.
- H(+) + phosphate + IDP + succinyl-CoA(5-) <-> CoA + succinate(2-) + ITP(3-) in the intracellular. Succinate:CoA ligase (IDP-forming) (EC 6.2.1.4), encoded by PB000281_02_0 or PB001002_01_0.
- ADP + phosphate + succinyl-CoA(5-) <-> CoA + succinate(2-) + ATP in the intracellular. Succinate:CoA ligase (ADP-forming) (EC 6.2.1.4, 6.2.1.5), encoded by PB000281_02_0 or PB001002_01_0.
- H(+) + CoA + succinate(2-) + GTP <-> GDP(2-) + phosphate + succinyl-CoA(5-) in the intracellular. Succinate:CoA ligase (GDP-forming) (EC 6.2.1.4), encoded by PB000281_02_0 or PB001002_01_0.
- dihydrolipoylprotein + succinyl-CoA(5-) <-> CoA + [Dihydrolipoyllysine-residue succinyltransferase] S-succinyldihydrolipoyllysine in the intracellular. succinyl-CoA:enzyme N6-(dihydrolipoyl)lysine S-succinyltransferase (EC 2.3.1.61), encoded by PB000860_02_0 or PB000966_02_0 or PB001049_01_0 or PB001367_02_0.
- succinate(2-) + Ubiquinone <-> Ubiquinol + fumarate(2-) in the intracellular. Succinate:ubiquinone oxidoreductase (EC 1.3.5.1), encoded by PB000191_02_0 or PB300700_00_0.
- H2O + fumarate(2-) <-> (S)-malate in the intracellular. (S)-malate hydro-lyase (fumarate-forming) (EC 4.2.1.2), encoded by PB000657_03_0 or MetaCyc_PB000657_03_0_MONOMER.
- H(+) + NADH(2-) + oxaloacetate <-> NAD(+) + (S)-malate in the intracellular. (S)-malate:NAD+ oxidoreductase (EC 1.1.1.299, 1.1.1.37, 1.1.1.38), encoded by MetaCyc_PB000185_00_0_MONOMER.
- H(+) + NADH(2-) + Enzyme N6-(lipoyl)lysine <-> dihydrolipoylprotein + NAD(+) in the intracellular. enzyme N6-(dihydrolipoyl)lysine:NAD+ oxidoreductase (EC 1.8.1.4), encoded by PB000966_02_0 or PB001049_01_0 or PB000860_02_0 or PB001367_02_0 or PB000202_00_0 or PB001062_02_0 or PB001239_02_0 or PB000132_02_0 or PB000163_02_0 or PB301288_00_0.
- H(+) + oxalatosuccinate(3-) + NADPH <-> NADP(+) + isocitrate(3-) in the intracellular. Isocitrate:NADP+ oxidoreductase (EC 1.1.1.42), encoded by PB000917_03_0.
- H2O + cis-aconitate(3-) <-> isocitrate(3-) in the intracellular. isocitrate hydro-lyase (cis-aconitate-forming) (EC 4.2.1.3), encoded by PB001120_02_0.

Genes: PB000132_02_0, PB301288_00_0, PB000163_02_0, PB000966_02_0, PB001049_01_0, PB000860_02_0, PB001367_02_0, PB000202_00_0, PB001062_02_0, PB001239_02_0, PB001070_00_0, PB000844_03_0, PB000281_02_0, PB001002_01_0, PB000917_03_0, PB000191_02_0, PB300700_00_0, PB000657_03_0, MetaCyc_PB000657_03_0_MONOMER, PB001120_02_0, MetaCyc_PB001120_02_0_MONOMER, PB001560_02_0, MetaCyc_PB001560_02_0_MONOMER, MetaCyc_PB000185_00_0_MONOMER

Subsystem: Citrate cycle (TCA cycle)